Organism: Solanum tuberosum
Source: MapMan bin assignment (Mercator4 v7, UniTato)

Genes assigned to this bin (3):
- Soltu.DM.01G046740
- Soltu.DM.02G007730
- Soltu.DM.02G007750

MapMan bin: External stimuli response > light > UV-B light > UVR8-mediated photoperception > substrate adaptor *(DHU1) of CUL4-based ubiquitin ligase activity
Identifier: 26.1.3.1.4
Parent bin: External stimuli response > light > UV-B light > UVR8-mediated photoperception
